IL6ST
Organism: Sus scrofa

Ligands in cell-cell communication lists:
- CLCF1: listed by ConnectomeDB2025; inferred from the human pair; PMID 10966616, 11285233
- CNTF (Ciliary neurotrophic factor): listed by ConnectomeDB2025; inferred from the human pair; PMID 16051226
- CRLF1: listed by ConnectomeDB2025; inferred from the human pair; PMID 10966616, 11285233, 11294841
- CTF1: listed by ConnectomeDB2025; inferred from the human pair; PMID 11834704
- EBI3: listed by ConnectomeDB2025; inferred from the human pair; PMID 28280243
- IL11: listed by ConnectomeDB2025; inferred from the human pair; PMID 10948192, 7957045
- IL12A (Interleukin-12 subunit alpha): listed by ConnectomeDB2025; inferred from the human pair; PMID 22306691
- IL27 (Interleukin-27 subunit alpha): listed by ConnectomeDB2025; inferred from the human pair; PMID 21057510
- IL6 (Interleukin-6): listed by ConnectomeDB2025; inferred from the human pair; PMID 9694899
- LIF: listed by ConnectomeDB2025; inferred from the human pair; PMID 16051226, 9568895
- OSM: listed by ConnectomeDB2025; inferred from the human pair; PMID 10854424, 10997905, 16051226, 8999038